Heme O biosynthesis in Oricola cellulosilytica

Class: Porphyrin-containing compound metabolism. Proteins placed by automatic annotation (unreviewed entries).

Sub-pathway: heme O from protoheme
Step 1 of 1: heme o synthase (EC 2.5.1.141). Genes: ctaB (E0D97_13400, A0A4R0P9E2)
  heme b + (2E,6E)-farnesyl diphosphate + H2O = Fe(II)-heme o + diphosphate [RHEA:28070]
